Potri.015G065400 targets
Populus trichocarpa, PlantRegMap

Method: promoter motif matches that lie in conserved elements or pass the FunTFBS conservation filter

Targets with a functional binding site (FunTFBS) (7):
Potri.001G163100, Potri.002G112100, Potri.003G154600, Potri.005G103200, Potri.006G104200, Potri.011G024800, Potri.019G085000

Targets with a motif in a conserved element (26):
Potri.001G016400, Potri.001G020900, Potri.001G118600, Potri.001G135300, Potri.002G230300, Potri.002G238900, Potri.006G071700, Potri.006G097700, Potri.008G113400, Potri.009G132600, Potri.010G135200, Potri.012G033100, Potri.012G050500, Potri.013G129900, Potri.014G037300, Potri.014G177800, Potri.015G089500, Potri.016G005000, Potri.016G129800, Potri.017G047500, Potri.018G004800, Potri.018G041500, Potri.019G099600, Potri.T034600, Potri.T040900,
Potri.T107600
